Organism: Oryza sativa ssp. indica
Source: MapMan bin assignment (PLAZA 5.0)

Genes assigned to this bin (1):
- OsR498G0203132400.01

MapMan bin: Secondary metabolism > terpenoids > carotenoid biosynthesis > carotenes > lycopene beta cyclase (LCY-b)
Identifier: 9.1.6.1.6
Parent bin: Secondary metabolism > terpenoids > carotenoid biosynthesis > carotenes
